A KEGG organism pathway
Organism: Pseudodesulfovibrio cashew (Prokaryotes > Bacteria > Thermodesulfobacteriota > Pseudodesulfovibrio)
Projected from a reference pathway through KEGG orthologs, so not all of it need apply to this organism.

[Reaction sequence 1]
1. UDP-glucose => UDP-glucuronate. UDP-glucose + H2O + 2 NAD+ <=> UDP-glucuronate + 2 NADH + 2 H+ (R00286, EC 1.1.1.22). Catalysed by UDPglucose 6-dehydrogenase: GM415_14345.
2. UDP-glucuronate <=> UDP-D-galacturonate (R01385, EC 5.1.3.6). Catalysed by UDP-glucuronate 4-epimerase: GM415_05060.

This pathway is Ascorbate and aldarate metabolism - Pseudodesulfovibrio cashew.
KEGG pathway psel00053
Class: Metabolism > Carbohydrate metabolism

[Modules complete in this genome]
* UDP-GlcA/GalA biosynthesis, UDP-Glc => UDP-GlcA => UDP-GalA (M00999)
